Isoleucine, leucine, valine biosynthesis in Cetobacterium somerae CS2105-BJ

Genome GCF_022430525.1 (Fusobacteriota); 8 of 11 orthologous groups present.

- IlvA, Threonine deaminase (COG1171; EC 4.3.1.19): MKD34_RS05845 (WP_023049850.1, 402 aa), MKD34_RS11675 (WP_240220594.1, 403 aa)
- IlvB, Acetolactate synthase large subunit (COG0028; EC 2.2.1.6): MKD34_RS04160 (WP_240219956.1, 554 aa), MKD34_RS13760 (WP_240222083.1, 567 aa)
- IlvH, Acetolactate synthase small subunit (COG0440; EC 2.2.1.6): MKD34_RS04165 (WP_240219964.1, 160 aa)
- IlvC, Ketol-acid reductoisomerase (COG0059; EC 1.1.1.86): MKD34_RS04170 (WP_240219966.1, 315 aa)
- IlvD, Dihydroxyacid dehydratase (COG0129; EC 4.2.1.9): MKD34_RS04155 (WP_240219954.1, 551 aa)
- IlvE, Branched-chain amino acid aminotransferase (COG0115; EC 2.6.1.42): MKD34_RS05715 (WP_240218654.1, 306 aa)
- AspB, Alanine aminotransferase (COG0436; EC 2.6.1.2): MKD34_RS00630 (WP_240219223.1, 517 aa), MKD34_RS01355 (WP_240219385.1, 387 aa), MKD34_RS05590 (WP_240218630.1, 386 aa), MKD34_RS06635 (WP_023052013.1, 398 aa), MKD34_RS07305 (WP_240218893.1, 396 aa)
- TyrB, Aromatic amino acid transferase (COG1448; EC 2.6.1.57): MKD34_RS05705 (WP_240218652.1, 409 aa)
Not found in this genome: LeuA (COG0119), LeuC (COG0065), LeuD (COG0066)
